L-lysine biosynthesis via AAA pathway in Marivita geojedonensis

Class: Amino-acid biosynthesis. Proteins placed by automatic annotation (unreviewed entries).

Sub-pathway: L-lysine from L-alpha-aminoadipate (fungal route)
Step 3 of 3: saccharopine dehydrogenase (NAD(+), L-lysine-forming) (EC 1.5.1.7). Genes: MGEO_16070 (A0A1X4NHQ4)
  L-saccharopine + NAD(+) + H2O = L-lysine + 2-oxoglutarate + NADH + H(+) [RHEA:12440]
